Organism: Davidia involucrata
Source: MapMan bin assignment (PLAZA 5.0)

NAD-dependent succinic semialdehyde dehydrogenase (1):
Dinv42461

MapMan bin: Amino acid metabolism > degradation > gamma-aminobutyrate (GABA) > succinate formation
Identifier: 4.2.2.2
Parent bin: Amino acid metabolism > degradation > gamma-aminobutyrate (GABA)
Child terms with annotated genes: Amino acid metabolism > degradation > gamma-aminobutyrate (GABA) > succinate formation > NAD-dependent succinic semialdehyde dehydrogenase (1)
